# Protein biosynthesis > aminoacyl-tRNA synthetase activities > glutamyl-tRNA-dependent amidotransferase complex > component GatA

Organism: Physcomitrium patens
Source: MapMan bin assignment (MapMan store resource 542)

Genes assigned to this bin (3):
- pp3c16_16670v3.1
- pp3s32_288v3.1
- pp3c27_1950v3.1

Identifier: 17.2.8.1
Parent bin: Protein biosynthesis > aminoacyl-tRNA synthetase activities > glutamyl-tRNA-dependent amidotransferase complex
